Type VI secretion system in Sandaracinobacteroides saxicola M6

Genome GCF_014117445.1 (Alphaproteobacteria); 15 of 25 orthologous groups present.

- TssA, Type VI secretion system cap component TssA/VasJ/EvfE, contains ImpA_N domain (COG3515): H3309_RS17610 (WP_182297114.1, 392 aa)
- TssB, Type VI secretion system sheath component TssB/VipA/Hcp2 (COG3516): H3309_RS02255 (WP_182297116.1, 169 aa)
- TssC, Type VI secretion system sheath component TssC/VipB (COG3517): H3309_RS02260 (WP_243453814.1, 498 aa)
- TssD, Type VI secretion system tube protein TssD/Hcp (COG3157): H3309_RS02265 (WP_182297118.1, 164 aa)
- TssE, Type VI secretion system baseplate component TssE (COG3518): H3309_RS02275 (WP_182297122.1, 169 aa)
- TssF, Type VI secretion system baseplate component TssF/VasA (COG3519): H3309_RS02280 (WP_182297124.1, 620 aa)
- TssG, Type VI secretion system baseplate component TssG (COG3520): H3309_RS02285 (WP_182297126.1, 366 aa)
- TssI, Type VI secretion system spike component VgrG/TssI (COG3501): H3309_RS02345 (WP_182297146.1, 701 aa)
- TssK, Type VI secretion system baseplate component TssK/ImpJ/VasE (COG3522): H3309_RS02300 (WP_207791548.1, 445 aa)
- TssL, Type VI secretion system membrane component TssL/VasF/DotU (COG3455): H3309_RS02305 (WP_182297132.1, 467 aa)
- TssM, Type VI secretion system membrane component TssM/ImcF/VasK (COG3523): H3309_RS02310 (WP_182297134.1, 1139 aa)
- Fha1, Type VI secretion system component, contains N-terminal FHA domain (COG3456): H3309_RS02335 (WP_182297142.1, 511 aa)
- PAAR, Type VI secretion system tip component, contains N-terminal Pro-Ala-Ala-Arg (PAAR) domain (COG4104): H3309_RS02330 (WP_182297140.1, 97 aa)
- TagF, Type VI secretion system regulator TagF/ImpM/SciT (COG3913): H3309_RS17510 (WP_182297136.1, 195 aa)
- TagJ, Type VI secretion system component TagJ/ImpE (COG4455): H3309_RS02270 (WP_182297120.1, 259 aa)
Not found in this genome: TssJ (COG3521), TssN (COG6047), TssO (COG6048), TagO (COG6040), Tai4 (COG6045), Tsi6 (COG6042), Tsi6 (COG6043), TsiV (COG6046), Tae4 (COG6044), VasL (COG6041)
